MapMan bin: RNA biosynthesis > RNA polymerase II-dependent transcription > transcription co-activation > SAGA complex > HAT histone acetyltransferase module
Species: Oropetium thomaeum
Database: MapMan bin assignment (PLAZA 5.0)
Identifier: 15.3.4.3.1
Parent bin: RNA biosynthesis > RNA polymerase II-dependent transcription > transcription co-activation > SAGA complex
Child terms with annotated genes: RNA biosynthesis > RNA polymerase II-dependent transcription > transcription co-activation > SAGA complex > HAT histone acetyltransferase module > component GCN5/ADA4 (1); RNA biosynthesis > RNA polymerase II-dependent transcription > transcription co-activation > SAGA complex > HAT histone acetyltransferase module > component ADA2 (1); RNA biosynthesis > RNA polymerase II-dependent transcription > transcription co-activation > SAGA complex > HAT histone acetyltransferase module > component ADA3 (2); RNA biosynthesis > RNA polymerase II-dependent transcription > transcription co-activation > SAGA complex > HAT histone acetyltransferase module > component SGF29 (1)

RNA biosynthesis > RNA polymerase II-dependent transcription > transcription co-activation > SAGA complex > HAT histone acetyltransferase module > component GCN5/ADA4 (1):
Ot_Chr1_g20921

RNA biosynthesis > RNA polymerase II-dependent transcription > transcription co-activation > SAGA complex > HAT histone acetyltransferase module > component ADA2 (1):
Ot_Chr4_g07583

RNA biosynthesis > RNA polymerase II-dependent transcription > transcription co-activation > SAGA complex > HAT histone acetyltransferase module > component ADA3 (2):
Ot_Chr5_g15258, Ot_Chr5_g05372

RNA biosynthesis > RNA polymerase II-dependent transcription > transcription co-activation > SAGA complex > HAT histone acetyltransferase module > component SGF29 (1):
Ot_Chr10_g24081
